glycolipid desaturation

Organism: Eutrema salsugineum
Source: EsalsugineumCyc enzyme list, placed on PMN pathways by enzyme name (computationally predicted pathway/genome database)

Reaction steps:
1. 1-18:1-2-16:0-monogalactosyldiacylglycerol + dioxygen + 2 reduced ferredoxin [iron-sulfur] cluster + 2 H+ => 1-18:2-2-16:0-monogalactosyldiacylglycerol + 2 H2O + 2 oxidized ferredoxin [iron-sulfur] cluster (EC 1.14.19.23; RXN-8294)
   no enzyme is linked to this step in the database
2. 1-18:2-2-16:0-monogalactosyldiacylglycerol + dioxygen + 2 reduced ferredoxin [iron-sulfur] cluster + 2 H+ => 1-18:3-2-16:0-monogalactosyldiacylglycerol + 2 H2O + 2 oxidized ferredoxin [iron-sulfur] cluster (EC 1.14.19.35; RXN-8295)
   no enzyme is linked to this step in the database
3. 1-18:3-2-16:0-monogalactosyldiacylglycerol + dioxygen + 2 reduced ferredoxin [iron-sulfur] cluster + 2 H+ => 1-18:3-2-16:1-monogalactosyldiacylglycerol + 2 H2O + 2 oxidized ferredoxin [iron-sulfur] cluster (EC 1.14.19.42; RXN-8307)
   enzyme: 1-18:3-2-16:0-monogalactosyldiacylglycerol desaturase, encoded by THHALV10020955M.G, THHALV10021971M.G
4. 1-18:2-2-16:0-monogalactosyldiacylglycerol + dioxygen + 2 reduced ferredoxin [iron-sulfur] cluster + 2 H+ => 1-18:2-2-16:1-monogalactosyldiacylglycerol + 2 H2O + 2 oxidized ferredoxin [iron-sulfur] cluster (EC 1.14.19.42; RXN-8304)
   enzyme: 1-18:2-2-16:0-monogalactosyldiacylglycerol desaturase, encoded by THHALV10020955M.G, THHALV10008191M.G, THHALV10021971M.G, THHALV10008319M.G, THHALV10008185M.G, THHALV10016982M.G, THHALV10008320M.G, THHALV10008299M.G
   follows step 1
5. 1-18:1-2-16:0-monogalactosyldiacylglycerol + dioxygen + 2 reduced ferredoxin [iron-sulfur] cluster + 2 H+ => 1-18:1-2-16:1-monogalactosyldiacylglycerol + 2 H2O + 2 oxidized ferredoxin [iron-sulfur] cluster (EC 1.14.19.42; RXN-1728)
   enzyme: 1-18:1-2-16:0-monogalactosyldiacylglycerol desaturase, encoded by THHALV10020955M.G, THHALV10008191M.G, THHALV10021971M.G, THHALV10008319M.G, THHALV10008185M.G, THHALV10016982M.G, THHALV10008320M.G, THHALV10008299M.G
6. 1-18:1-2-16:1-monogalactosyldiacylglycerol + dioxygen + 2 reduced ferredoxin [iron-sulfur] cluster + 2 H+ => 1-18:2-2-16:1-monogalactosyldiacylglycerol + 2 H2O + 2 oxidized ferredoxin [iron-sulfur] cluster (EC 1.14.19.23; RXN-8296)
   no enzyme is linked to this step in the database
7. 1-18:2-2-16:1-monogalactosyldiacylglycerol + dioxygen + 2 reduced ferredoxin [iron-sulfur] cluster + 2 H+ => 1-18:3-2-16:1-monogalactosyldiacylglycerol + 2 H2O + 2 oxidized ferredoxin [iron-sulfur] cluster (EC 1.14.19.35; RXN-8297)
   no enzyme is linked to this step in the database
   follows step 4
8. 1-18:3-2-16:1-monogalactosyldiacylglycerol + dioxygen + 2 reduced ferredoxin [iron-sulfur] cluster + 2 H+ => 1-18:3-2-16:2-monogalactosyldiacylglycerol + 2 H2O + 2 oxidized ferredoxin [iron-sulfur] cluster (EC 1.14.19.23; RXN-8308)
   no enzyme is linked to this step in the database
   follows step 3
9. 1-18:1-2-16:1-monogalactosyldiacylglycerol + dioxygen + 2 reduced ferredoxin [iron-sulfur] cluster + 2 H+ => 1-18:1-2-16:2-monogalactosyldiacylglycerol + 2 H2O + 2 oxidized ferredoxin [iron-sulfur] cluster (EC 1.14.19.23; RXN-8302)
   no enzyme is linked to this step in the database
   follows step 5
10. 1-18:1-2-16:2-monogalactosyldiacylglycerol + dioxygen + 2 reduced ferredoxin [iron-sulfur] cluster + 2 H+ => 1-18:2-2-16:2-monogalactosyldiacylglycerol + 2 H2O + 2 oxidized ferredoxin [iron-sulfur] cluster (EC 1.14.19.23; RXN-8298)
   no enzyme is linked to this step in the database
11. 1-18:2-2-16:2-monogalactosyldiacylglycerol + dioxygen + 2 reduced ferredoxin [iron-sulfur] cluster + 2 H+ => 1-18:3-2-16:2-monogalactosyldiacylglycerol + 2 H2O + 2 oxidized ferredoxin [iron-sulfur] cluster (EC 1.14.19.35; RXN-8299)
   no enzyme is linked to this step in the database
12. 1-18:3-2-16:2-monogalactosyldiacylglycerol + dioxygen + 2 reduced ferredoxin [iron-sulfur] cluster + 2 H+ => 1-18:3-2-16:3-monogalactosyldiacylglycerol + 2 H2O + 2 oxidized ferredoxin [iron-sulfur] cluster (EC 1.14.19.35; RXN-8309)
   no enzyme is linked to this step in the database
   follows step 8
13. 1-18:1-2-16:2-monogalactosyldiacylglycerol + dioxygen + 2 reduced ferredoxin [iron-sulfur] cluster + 2 H+ => 1-18:1-2-16:3-monogalactosyldiacylglycerol + 2 H2O + 2 oxidized ferredoxin [iron-sulfur] cluster (EC 1.14.19.35; RXN-8303)
   no enzyme is linked to this step in the database
   follows step 9
14. 1-18:1-2-16:3-monogalactosyldiacylglycerol + dioxygen + 2 reduced ferredoxin [iron-sulfur] cluster + 2 H+ => 1-18:2-2-16:3-monogalactosyldiacylglycerol + 2 H2O + 2 oxidized ferredoxin [iron-sulfur] cluster (EC 1.14.19.23; RXN-8300)
   no enzyme is linked to this step in the database
15. 1-18:2-2-16:1-monogalactosyldiacylglycerol + dioxygen + 2 reduced ferredoxin [iron-sulfur] cluster + 2 H+ => 1-18:2-2-16:2-monogalactosyldiacylglycerol + 2 H2O + 2 oxidized ferredoxin [iron-sulfur] cluster (EC 1.14.19.23; RXN-8305)
   no enzyme is linked to this step in the database
   follows step 4
16. 1-18:2-2-16:2-monogalactosyldiacylglycerol + dioxygen + 2 reduced ferredoxin [iron-sulfur] cluster + 2 H+ => 1-18:2-2-16:3-monogalactosyldiacylglycerol + 2 H2O + 2 oxidized ferredoxin [iron-sulfur] cluster (EC 1.14.19.35; RXN-8306)
   no enzyme is linked to this step in the database
   follows step 10
17. 1-18:2-2-16:3-monogalactosyldiacylglycerol + dioxygen + 2 reduced ferredoxin [iron-sulfur] cluster + 2 H+ => 1-18:3-2-16:3-monogalactosyldiacylglycerol + 2 H2O + 2 oxidized ferredoxin [iron-sulfur] cluster (EC 1.14.19.35; RXN-8301)
   no enzyme is linked to this step in the database
   follows step 14
18. 1-18:2-2-18:2-monogalactosyldiacylglycerol + dioxygen + 2 reduced ferredoxin [iron-sulfur] cluster + 2 H+ => 1-18:3-2-18:2-monogalactosyldiacylglycerol + 2 H2O + 2 oxidized ferredoxin [iron-sulfur] cluster (EC 1.14.19.35; RXN-8366)
   no enzyme is linked to this step in the database
19. 1-18:3-2-18:2-monogalactosyldiacylglycerol + dioxygen + 2 reduced ferredoxin [iron-sulfur] cluster + 2 H+ => 1-18:3-2-18:3-monogalactosyldiacylglycerol + 2 H2O + 2 oxidized ferredoxin [iron-sulfur] cluster (EC 1.14.99.35; RXN-8369)
   no enzyme is linked to this step in the database
20. 1-18:2-2-18:2-monogalactosyldiacylglycerol + dioxygen + 2 reduced ferredoxin [iron-sulfur] cluster + 2 H+ => 1-18:2-2-18:3-monogalactosyldiacylglycerol + 2 H2O + 2 oxidized ferredoxin [iron-sulfur] cluster (EC 1.14.19.35; RXN-8367)
   no enzyme is linked to this step in the database
21. 1-18:2-2-18:3-monogalactosyldiacylglycerol + dioxygen + 2 reduced ferredoxin [iron-sulfur] cluster + 2 H+ => 1-18:3-2-18:3-monogalactosyldiacylglycerol + 2 H2O + 2 oxidized ferredoxin [iron-sulfur] cluster (EC 1.14.19.35; RXN-8368)
   no enzyme is linked to this step in the database
22. 1-18:1-2-16:0-digalactosyldiacylglycerol + dioxygen + 2 reduced ferredoxin [iron-sulfur] cluster + 2 H+ => 1-18:2-2-16:0-digalactosyldiacylglycerol + 2 H2O + 2 oxidized ferredoxin [iron-sulfur] cluster (EC 1.14.19.23; RXN-8363)
   no enzyme is linked to this step in the database
23. 1-18:2-2-16:0-digalactosyldiacylglycerol + dioxygen + a reduced two electron carrier => 1-18:3-2-16:0-digalactosyldiacylglycerol + 2 H2O + an oxidized electron carrier (EC 1.14.19.35; RXN-8364)
   no enzyme is linked to this step in the database
24. 1-18:2-2-18:2-digalactosyldiacylglycerol + dioxygen + 2 reduced ferredoxin [iron-sulfur] cluster + 2 H+ => 1-18:2-2-18:3-digalactosyldiacylglycerol + 2 H2O + 2 oxidized ferredoxin [iron-sulfur] cluster (EC 1.14.19.35; RXN-8313)
   no enzyme is linked to this step in the database
25. 1-18:2-2-18:3-digalactosyldiacylglycerol + dioxygen + 2 reduced ferredoxin [iron-sulfur] cluster + 2 H+ => 1-18:3-2-18:3-digalactosyldiacylglycerol + 2 H2O + 2 oxidized ferredoxin [iron-sulfur] cluster (EC 1.14.19.35; RXN-8314)
   no enzyme is linked to this step in the database
26. 1-18:2-2-18:2-digalactosyldiacylglycerol + dioxygen + 2 reduced ferredoxin [iron-sulfur] cluster + 2 H+ => 1-18:3-2-18:2-digalactosyldiacylglycerol + 2 H2O + 2 oxidized ferredoxin [iron-sulfur] cluster (EC 1.14.19.35; RXN-8310)
   no enzyme is linked to this step in the database
27. 1-18:3-2-18:2-digalactosyldiacylglycerol + dioxygen + 2 reduced ferredoxin [iron-sulfur] cluster + 2 H+ => 1-18:3-2-18:3-digalactosyldiacylglycerol + 2 H2O + 2 oxidized ferredoxin [iron-sulfur] cluster (EC 1.14.19.35; RXN-8311)
   no enzyme is linked to this step in the database
28. 1-16:0-2-18:2-digalactosyldiacylglycerol + dioxygen + 2 reduced ferredoxin [iron-sulfur] cluster + 2 H+ => 1-16:0-2-18:3-digalactosyldiacylglycerol + 2 H2O + 2 oxidized ferredoxin [iron-sulfur] cluster (EC 1.14.19.35; RXN-8365)
   no enzyme is linked to this step in the database

Genes (8): THHALV10020955M.G, THHALV10021971M.G, THHALV10008191M.G, THHALV10008319M.G, THHALV10008185M.G, THHALV10016982M.G, THHALV10008320M.G, THHALV10008299M.G

Identifier: PWY-782
Synonyms: fatty acid desaturation; polyunsaturated glycolipid biosynthesis
Pathway class: Glycolipid Biosynthesis
Linked pathways: 1-18:2-2-18:2-monogalactosyldiacylglycerol -> galactolipid biosynthesis I; 1-16:0-2-18:2-digalactosyldiacylglycerol -> galactolipid biosynthesis I; 1-18:1-2-16:0-digalactosyldiacylglycerol -> galactolipid biosynthesis I; 1-18:2-2-18:2-digalactosyldiacylglycerol -> galactolipid biosynthesis I; 1-18:1-2-16:0-monogalactosyldiacylglycerol -> galactolipid biosynthesis I
Evidence in the reference record: computational

Summary (from the reference record of this pathway):
Fatty acids constitute a major component of plant membranes in the form of glycerolipids, mainly phosphoglycerolipids and glycosylglycerolipids. The majority of them have C16 or C18 carbon chains and are attached to the sn-1 and sn-2 positions of the glycerol backbone. In Arabidopsis, the major fatty acids are C16:0, C16:1, C16:2, C16:3, C18:1, C18:2, and C18:3. Unsaturated fatty acids are significant to membrane functions such as photosynthesis and cold tolerance. C16:3 and C18:3 together make up more than 90% of the fatty acid content of monogalactosyldiacylglycerol (MGDG), a major glycosylglycerolipid of leaf chloroplast membranes. C18:1 is desaturated from C18:0 in the form of stearoyl-ACP (oleate biosynthesis I (plants)) and is subsequently incorporated into glycerolipids. The rest of the unsaturated fatty acids, C16:1, C16:2, C16:3, C18:2 and C18:3, on the other hand, are desaturated from C16:0 or C18:1 after C16:0 and C18:1 are incorporated into glycerolipids. These latter desaturation processes are catalyzed by membrane-bound fatty acid desaturases, and occur in chloroplasts and ER. Fatty acid desaturation is best studied in Arabidopsis using desaturase mutants. The depicted glycosylglyceride desaturation pathway illustrates the biosynthesis of 18:3-16:3-MGDG and 18:3-18:3-DGDG, the two most abundant glycosylglycerolipid found in chloroplast membranes. It is noteworthy that desaturation occurs on both sn-1 and sn-2 acyl chains, and that the order of the desaturation steps on one chain versus the other is not known. Here, all the possible steps are presented.
